mTORC1-mediated signalling

Organism: Gallus gallus
Source: Reactome R-GGA-166208

Inferred computationally, by protein orthology, from the curated human pathway; names of forms and residue numbers follow that pathway's proteins.

PMID: 23641065, 18497260, 22980980, 18439900, 24529380, 17613433, 24529379, 17712357, 25184042, 22500797, 18411301, 12766776, 14651849, 22795129, 20381137, 24337580

Parent pathway: MTOR signalling

Steps, following the curated links (steps without a link are placed after those that make their inputs):

1. FKBP1A binds sirolimus
Inputs: AY-22989 + FKBP1A
Outputs: FKBP1A:sirolimus
Takes place in: cytosol
Where:
  AY-22989 = sirolimus [Guide to Pharmacology:6031]
  FKBP1A:sirolimus = complex of AY-22989, FKBP1A
PMID: 1715244, 12742462, 9721431

2. mTORC1 phosphorylation of RPS6KB1 (S6K)
Inputs: S6K1 + ATP
Outputs: ADP + p-T389/412-S6K1
Takes place in: cytosol
Enzyme or catalyst: Active mTORC1 complex [lysosomal membrane], protein serine/threonine kinase activity (active unit: MTOR) (EC 2.7.11.-)
Inhibitors (-): mTORC1 with p-S722,S792-RPTOR:Ragulator:Rag:GNP:RHEB:GTP [lysosomal membrane] | FKBP1A:sirolimus
Where:
  S6K1 = any of RPS6KB1-1, RPS6KB1-2
  p-T389/412-S6K1 = any of p-T389-RPS6KB1-2, p-T412-RPS6KB1-1
  p-T389-RPS6KB1-2: with O-phospho-L-threonine at 389
  p-T412-RPS6KB1-1: with O-phospho-L-threonine at 412
  Active mTORC1 complex = complex of RHEB:GTP, mTORC1:Ragulator:RagA,B:GTP:RagC,D:GDP:SLC38A9
  RHEB:GTP = complex of Ghost homologue of RHEB, GTP
  mTORC1:Ragulator:RagA,B:GTP:RagC,D:GDP:SLC38A9 = complex of mTORC1, Ragulator:RagA,B:GTP:RagC,D:GDP:SLC38A9
  mTORC1 = complex of RPTOR, MLST8, MTOR
  Ragulator:RagA,B:GTP:RagC,D:GDP:SLC38A9 = complex of SLC38A9, Ragulator:RagA,B:GTP:RagC,D:GDP
  Ragulator:RagA,B:GTP:RagC,D:GDP = complex of Ragulator, RagA,B:GTP:RagC,D:GDP
  Ragulator = complex of LAMTOR5, Ghost homologue of LAMTOR4, LAMTOR2, LAMTOR3, LAMTOR1
  RagA,B:GTP:RagC,D:GDP = complex of RRAGC,RRAGD:GDP, RRAGA, RRAGB:GTP
  RRAGC,RRAGD:GDP = any of RRAGC:GDP, RRAGD:GDP
  RRAGC:GDP = complex of GDP, RRAGC
  RRAGD:GDP = complex of GDP, RRAGD
  RRAGA, RRAGB:GTP = any of RRAGA:GTP, RRAGB:GTP
  RRAGA:GTP = complex of GTP, RRAGA(1-313)
  RRAGB:GTP = complex of GTP, RRAGA(1-374)
  mTORC1 with p-S722,S792-RPTOR:Ragulator:Rag:GNP:RHEB:GTP = complex of RHEB:GTP, mTORC1 with p-RPTOR:Ragulator:Rag:GNP
  mTORC1 with p-RPTOR:Ragulator:Rag:GNP = complex of Ragulator:RagA,B:GTP:RagC,D:GDP:SLC38A9, mTORC1 with p-S722,S792-RPTOR
  mTORC1 with p-S722,S792-RPTOR = complex of phospho-RPTOR, MLST8, MTOR
  phospho-RPTOR: with O-phospho-L-serine at 722, O-phospho-L-serine at 792
PMID: 21602892, 15809305
Leads to: step 5, step 6, step 3, step 4

3. Phosphorylation of Ribosomal protein S6 by activated S6K1
Inputs: 5 ATP + RPS6
Outputs: 5 ADP + p-5S-RPS6
Takes place in: cytosol
Enzyme or catalyst: p-T389/412-S6K1, protein serine/threonine kinase activity (EC 2.7.11.-)
Where:
  p-5S-RPS6: with O-phospho-L-serine at 235, O-phospho-L-serine at 236, O-phospho-L-serine at 240, O-phospho-L-serine at 244, O-phospho-L-serine at 247
PMID: 15809305

4. Phosphorylation and activation of eIF4B by activated S6K1
Inputs: ATP + EIF4B
Outputs: ADP + phospho-EIF4B
Takes place in: cytosol
Enzyme or catalyst: p-T389/412-S6K1, protein serine/threonine kinase activity (EC 2.7.11.-)
Where:
  phospho-EIF4B: with O-phospho-L-serine at 422
PMID: 15314020

5. Phosphorylation and activation of eIF4G by activated S6K1
Inputs: EIF4G1 + 3 ATP
Outputs: 3 ADP + phospho-EIF4G1
Takes place in: cytosol
Enzyme or catalyst: p-T389/412-S6K1, protein serine/threonine kinase activity (EC 2.7.11.-)
Where:
  phospho-EIF4G1: with O-phospho-L-serine at 1147, O-phospho-L-serine at 1185, O-phospho-L-serine at 1231
PMID: 15314020, 10654941

6. Phosphorylation and inactivation of eEF2K by activated S6K1
Inputs: ATP + EEF2K
Outputs: ADP + phospho-EEF2K
Takes place in: cytosol
Enzyme or catalyst: p-T389/412-S6K1, protein serine/threonine kinase activity (EC 2.7.11.-)
Where:
  phospho-EEF2K: with O-phospho-L-serine at 366
PMID: 15809305

7. Phosphorylation of 4E-BP1 by activated mTORC1
Inputs: eIF4E:4E-BP + 2 ATP
Outputs: 2 ADP + eIF4E:4E-BP1-P
Takes place in: cytosol
Enzyme or catalyst: Active mTORC1 complex [lysosomal membrane], protein serine/threonine kinase activity (active unit: MTOR) (EC 2.7.11.-)
Inhibitors (-): mTORC1:RHEB:GTP:AKT1S1 [lysosomal membrane] | FKBP1A:sirolimus
Where:
  eIF4E:4E-BP = complex of EIF4EBP1, EIF4E
  eIF4E:4E-BP1-P = complex of EIF4E, phospho-EIF4EBP1
  phospho-EIF4EBP1: with O-phospho-L-threonine at 37, O-phospho-L-threonine at 46
  mTORC1:RHEB:GTP:AKT1S1 = complex of Ghost homologue of AKT1S1, Active mTORC1 complex
PMID: 10872469, 12150926, 15755954, 15809305, 11297505
Leads to: step 8

8. Dissociation of phosphorylated 4EBP1 from eIF4E
Inputs: eIF4E:4E-BP1-P
Outputs: EIF4E + phospho-EIF4EBP1
Takes place in: cytosol
PMID: 15809305

Genes (19): A0A1D5PLJ0, EEF2K, EIF4B, EIF4E, EIF4EBP1, EIF4G1, FKBP1A, LAMTOR1, LAMTOR2, LAMTOR3, LAMTOR5, MLST8, MTOR, RPS6, RPS6KB1, RPTOR, RRAGA, RRAGD, SLC38A9